Pathway: Acarbose and validamycin biosynthesis - Tamlana sp. s12
KEGG pathway tay00525
Organism: Tamlana sp. s12 (Prokaryotes > Bacteria > Bacteroidota > Tamlana)
Derived from the reference map by orthology, which does not show that the pathway is active here.
Class: Metabolism > Biosynthesis of other secondary metabolites

Reactions:
D-Glucose 1-phosphate => dTDP-glucose. dTTP + D-Glucose 1-phosphate <=> Diphosphate + dTDP-glucose (R02328, EC 2.7.7.24). Catalysed by glucose-1-phosphate thymidylyltransferase: rfbA (JJL45_03295), JJL45_03510.
dTDP-glucose => dTDP-4-oxo-6-deoxy-D-glucose. dTDP-glucose <=> dTDP-4-oxo-6-deoxy-D-glucose + H2O (R06513, EC 4.2.1.46). Catalysed by dTDP-glucose 4,6-dehydratase: rfbB (JJL45_03290).
